Organism: Vaccinium macrocarpon
Source: MapMan bin assignment (PLAZA 5.0)

Genes assigned to this bin (1):
- vmacro18826

MapMan bin: Solute transport > channels > calcium-dependent anion channel (Ca-ClC)
Identifier: 24.3.14
Parent bin: Solute transport > channels
